Disease: neurodevelopmental disorder with speech delay, movement abnormalities, and seizures
Species: Mus musculus
Database: Rat Genome Database disease ontology annotations
Description: An autosomal dominant intellectual developmental disorder characterized by motor delay with mildly delayed walking, variably impaired intellectual development with poor or absent speech, behavioral abnormalities, early-onset seizures, and movement abnormalities, including tremor, ataxia, and dyskinesias that has material basis in heterozygous mutation in the UNC13A gene on chromosome 19p13.
Identifier: DOID:0061253
Parent terms: is a autosomal dominant intellectual developmental disorder
Evidence codes: ISO sequence orthology

Genes annotated directly (1):
- Unc13a (unc-13 homolog A): ISO from OMIM; ISO from ClinVar PMID:25741868
